Organism: Propionispora vibrioides. Proteins placed by automatic annotation (unreviewed entries).

Sub-pathway: D-glyceraldehyde 3-phosphate and acetaldehyde from 2-deoxy-alpha-D-ribose 1-phosphate
Step 2 of 2: deoxyribose-phosphate aldolase (EC 4.1.2.4). Genes: deoC (SAMN04490178_10395, A0A1H8QYH4), deoC (SAMN04490178_10976, A0A1H8UQ81), deoC (SAMN04490178_11421, A0A1H8W4I5), deoC (SAMN04490178_12645, A0A1H8XNC1), deoC (SAMN04490178_12654, A0A1H8XQ06), deoC (SAMN04490178_1379, A0A1H8Y0V2)
  2-deoxy-D-ribose 5-phosphate = D-glyceraldehyde 3-phosphate + acetaldehyde [RHEA:12821]

Pathway: 2-deoxy-D-ribose 1-phosphate degradation (carbohydrate degradation) in Propionispora vibrioides.
